Transport, Inner Membrane in Terasakiispira papahanaumokuakeensis PH27A (part 2 of 2)
Subsystem of EMBL GEMs Terasakiispira papahanaumokuakeensis PH27A, a genome-scale metabolic model of Terasakiispira papahanaumokuakeensis PH27A. It holds 185 reactions and 102 genes.
The model file names no subsystems; reactions are grouped by the subsystem or pathway that their identifiers have in BiGG, VMH, KEGG or MetaCyc, so a group may be only a fragment of its pathway.

102. D-Malate transport via proton symport (2 H) (periplasm) (MALDt2_2pp)
   2 H+ [periplasm] + D-Malate [periplasm] → 2 H+ [cytosol] + D-Malate [cytosol]

103. Malate transport via proton symport (2 H) (periplasm) (MALt2_2pp)
   2 H+ [periplasm] + L-Malate [periplasm] → 2 H+ [cytosol] + L-Malate [cytosol]
   Genes: WP_068997859.1

104. Mannose-6-phosphate transport via phosphate antiport (periplasm) (MAN6Pt6_2pp)
   2 Phosphate [cytosol] + D-Mannose 6-phosphate [periplasm] → D-Mannose 6-phosphate [cytosol] + 2 Phosphate [periplasm]

105. Melibiose transport in via antiport (periplasm) (MELIBt3ipp)
   Melibiose [cytosol] + H+ [periplasm] → H+ [cytosol] + Melibiose [periplasm]
   Genes: WP_068996646.1

106. Methanol reversible transport via diffusion (periplasm) (MEOHtrpp)
   Methanol [periplasm] ⇌ Methanol [cytosol]
   Genes: none (spontaneous)

107. L-methionine transport via ABC system (periplasm) (METabcpp)
   ATP [cytosol] + H2O [cytosol] + L-Methionine [periplasm] → ADP [cytosol] + H+ [cytosol] + L-Methionine [cytosol] + Phosphate [cytosol]
   Genes: (WP_068998453.1 and WP_069000375.1) or (WP_068998453.1 and WP_068998455.1 and WP_069000375.1) or (WP_068999487.1 and WP_068999488.1 and WP_068999489.1 and WP_084004674.1)

108. S-methylmethionine permease (periplasm) (MMETt2pp)
   H+ [periplasm] + S-Methyl-L-methionine [periplasm] → H+ [cytosol] + S-Methyl-L-methionine [cytosol]
   Genes: WP_068999860.1

109. Manganese (Mn+2) transport in via proton symport (periplasm) (MNt2pp)
   H+ [periplasm] + Mn2+ [periplasm] → H+ [cytosol] + Mn2+ [cytosol]
   Genes: WP_084004489.1

110. Nicotinic acid uptake (periplasm) (NACtpp)
   Nicotinate [periplasm] → Nicotinate [cytosol]

111. NMN permease (periplasm) (NMNPtpp)
   NMN [periplasm] → NMN [cytosol]

112. Oxaloacetate transport via proton symport 2 H  periplasm (OAAt2_2pp)
   2 H+ [periplasm] + Oxaloacetate [periplasm] → 2 H+ [cytosol] + Oxaloacetate [cytosol]
   Genes: WP_068999381.1

113. Oxalate:Formate antiporter (periplasm) (OXFOt4pp)
   Formate [cytosol] + Oxalate [periplasm] ⇌ Oxalate [cytosol] + Formate [periplasm]

114. Phosphatidate transport via ABC system (n-C12:0, periplasm) (PA120abcpp)
   ATP [cytosol] + H2O [cytosol] + 1,2-didodecanoyl-sn-glycerol 3-phosphate [cytosol] → ADP [cytosol] + H+ [cytosol] + Phosphate [cytosol] + 1,2-didodecanoyl-sn-glycerol 3-phosphate [periplasm]
   Genes: WP_068999425.1

115. Phosphatidate transport via ABC system (n-C14:0, periplasm) (PA140abcpp)
   ATP [cytosol] + H2O [cytosol] + 1,2-ditetradecanoyl-sn-glycerol 3-phosphate [cytosol] → ADP [cytosol] + H+ [cytosol] + Phosphate [cytosol] + 1,2-ditetradecanoyl-sn-glycerol 3-phosphate [periplasm]
   Genes: WP_068999425.1

116. Phosphatidate transport via ABC system (n-C14:1, periplasm) (PA141abcpp)
   ATP [cytosol] + H2O [cytosol] + 1,2-ditetradec-7-enoyl-sn-glycerol 3-phosphate [cytosol] → ADP [cytosol] + H+ [cytosol] + Phosphate [cytosol] + 1,2-ditetradec-7-enoyl-sn-glycerol 3-phosphate [periplasm]
   Genes: WP_068999425.1

117. Phosphatidate transport via ABC system (n-C16:0, periplasm) (PA160abcpp)
   ATP [cytosol] + H2O [cytosol] + 1,2-dihexadecanoyl-sn-glycerol 3-phosphate [cytosol] → ADP [cytosol] + H+ [cytosol] + Phosphate [cytosol] + 1,2-dihexadecanoyl-sn-glycerol 3-phosphate [periplasm]
   Genes: WP_068999425.1

118. Phosphatidate transport via ABC system (n-C16:1, periplasm) (PA161abcpp)
   ATP [cytosol] + H2O [cytosol] + 1,2-dihexadec-9-enoyl-sn-glycerol 3-phosphate [cytosol] → ADP [cytosol] + H+ [cytosol] + Phosphate [cytosol] + 1,2-dihexadec-9-enoyl-sn-glycerol 3-phosphate [periplasm]
   Genes: WP_068999425.1

119. Phosphatidate transport via ABC system (n-C18:0, periplasm) (PA180abcpp)
   ATP [cytosol] + H2O [cytosol] + 1,2-dioctadecanoyl-sn-glycerol 3-phosphate [cytosol] → ADP [cytosol] + H+ [cytosol] + Phosphate [cytosol] + 1,2-dioctadecanoyl-sn-glycerol 3-phosphate [periplasm]
   Genes: WP_068999425.1

120. Phosphatidate transport via ABC system (n-C18:1, periplasm) (PA181abcpp)
   ATP [cytosol] + H2O [cytosol] + 1,2-dioctadec-11-enoyl-sn-glycerol 3-phosphate [cytosol] → ADP [cytosol] + H+ [cytosol] + Phosphate [cytosol] + 1,2-dioctadec-11-enoyl-sn-glycerol 3-phosphate [periplasm]
   Genes: WP_068999425.1

121. Phosphatidylethanolamine transport via ABC system (n-C12:0, periplasm) (PE120abcpp)
   ATP [cytosol] + H2O [cytosol] + Phosphatidylethanolamine (didodecanoyl, n-C12:0) [cytosol] → ADP [cytosol] + H+ [cytosol] + Phosphate [cytosol] + Phosphatidylethanolamine (didodecanoyl, n-C12:0) [periplasm]
   Genes: WP_068997367.1 or WP_068999425.1

122. Phosphatidylethanolamine transport via ABC system (n-C14:0, periplasm) (PE140abcpp)
   ATP [cytosol] + H2O [cytosol] + Phosphatidylethanolamine (ditetradecanoyl, n-C14:0) [cytosol] → ADP [cytosol] + H+ [cytosol] + Phosphate [cytosol] + Phosphatidylethanolamine (ditetradecanoyl, n-C14:0) [periplasm]
   Genes: WP_068999425.1

123. Phosphatidylethanolamine transport via ABC system (n-C14:1, periplasm) (PE141abcpp)
   ATP [cytosol] + H2O [cytosol] + Phosphatidylethanolamine (ditetradec-7-enoyl, n-C14:1) [cytosol] → ADP [cytosol] + H+ [cytosol] + Phosphate [cytosol] + Phosphatidylethanolamine (ditetradec-7-enoyl, n-C14:1) [periplasm]
   Genes: WP_068999425.1

124. Phosphatidylethanolamine transport via ABC system (n-C16:0, periplasm) (PE160abcpp)
   ATP [cytosol] + H2O [cytosol] + Phosphatidylethanolamine (dihexadecanoyl, n-C16:0) [cytosol] → ADP [cytosol] + H+ [cytosol] + Phosphate [cytosol] + Phosphatidylethanolamine (dihexadecanoyl, n-C16:0) [periplasm]
   Genes: WP_068997367.1 or WP_068999425.1

125. Phosphatidylethanolamine transport via ABC system (n-C16:1, periplasm) (PE161abcpp)
   ATP [cytosol] + H2O [cytosol] + Phosphatidylethanolamine (dihexadec-9enoyl, n-C16:1) [cytosol] → ADP [cytosol] + H+ [cytosol] + Phosphate [cytosol] + Phosphatidylethanolamine (dihexadec-9enoyl, n-C16:1) [periplasm]
   Genes: WP_068997367.1 or WP_068999425.1

126. Phosphatidylethanolamine transport via ABC system (n-C18:0, periplasm) (PE180abcpp)
   ATP [cytosol] + H2O [cytosol] + Phosphatidylethanolamine (dioctadecanoyl, n-C18:0) [cytosol] → ADP [cytosol] + H+ [cytosol] + Phosphate [cytosol] + Phosphatidylethanolamine (dioctadecanoyl, n-C18:0) [periplasm]
   Genes: WP_068997367.1 or WP_068999425.1

127. Phosphatidylethanolamine transport via ABC system (n-C18:1, periplasm) (PE181abcpp)
   ATP [cytosol] + H2O [cytosol] + Phosphatidylethanolamine (dioctadec-11-enoyl, n-C18:1) [cytosol] → ADP [cytosol] + H+ [cytosol] + Phosphate [cytosol] + Phosphatidylethanolamine (dioctadec-11-enoyl, n-C18:1) [periplasm]
   Genes: WP_068997367.1 or WP_068999425.1

128. Phosphatidylglycerol transport via ABC system (n-C12:0, periplasm) (PG120abcpp)
   ATP [cytosol] + H2O [cytosol] + Phosphatidylglycerol (didodecanoyl, n-C12:0) [cytosol] → ADP [cytosol] + H+ [cytosol] + Phosphate [cytosol] + Phosphatidylglycerol (didodecanoyl, n-C12:0) [periplasm]
   Genes: WP_068999425.1

129. Phosphatidylglycerol transport via ABC system (n-C14:0, periplasm) (PG140abcpp)
   ATP [cytosol] + H2O [cytosol] + Phosphatidylglycerol (ditetradecanoyl, n-C14:0) [cytosol] → ADP [cytosol] + H+ [cytosol] + Phosphate [cytosol] + Phosphatidylglycerol (ditetradecanoyl, n-C14:0) [periplasm]
   Genes: WP_068999425.1

130. Phosphatidylglycerol transport via ABC system (n-C14:1, periplasm) (PG141abcpp)
   ATP [cytosol] + H2O [cytosol] + Phosphatidylglycerol (ditetradec-7-enoyl, n-C14:1) [cytosol] → ADP [cytosol] + H+ [cytosol] + Phosphate [cytosol] + Phosphatidylglycerol (ditetradec-7-enoyl, n-C14:1) [periplasm]
   Genes: WP_068999425.1

131. Phosphatidylglycerol transport via ABC system (n-C16:0, periplasm) (PG160abcpp)
   ATP [cytosol] + H2O [cytosol] + Phosphatidylglycerol (dihexadecanoyl, n-C16:0) [cytosol] → ADP [cytosol] + H+ [cytosol] + Phosphate [cytosol] + Phosphatidylglycerol (dihexadecanoyl, n-C16:0) [periplasm]
   Genes: WP_068999425.1

132. Phosphatidylglycerol transport via ABC system (n-C16:1, periplasm) (PG161abcpp)
   ATP [cytosol] + H2O [cytosol] + Phosphatidylglycerol (dihexadec-9-enoyl, n-C16:1) [cytosol] → ADP [cytosol] + H+ [cytosol] + Phosphate [cytosol] + Phosphatidylglycerol (dihexadec-9-enoyl, n-C16:1) [periplasm]
   Genes: WP_068999425.1

133. Phosphatidylglycerol transport via ABC system (n-C18:0, periplasm) (PG180abcpp)
   ATP [cytosol] + H2O [cytosol] + Phosphatidylglycerol (dioctadecanoyl, n-C18:0) [cytosol] → ADP [cytosol] + H+ [cytosol] + Phosphate [cytosol] + Phosphatidylglycerol (dioctadecanoyl, n-C18:0) [periplasm]
   Genes: WP_068999425.1

134. Phosphatidylglycerol transport via ABC system (n-C18:1, periplasm) (PG181abcpp)
   ATP [cytosol] + H2O [cytosol] + Phosphatidylglycerol (dioctadec-11-enoyl, n-C18:1) [cytosol] → ADP [cytosol] + H+ [cytosol] + Phosphate [cytosol] + Phosphatidylglycerol (dioctadec-11-enoyl, n-C18:1) [periplasm]
   Genes: WP_068999425.1

135. Phosphatidylglycerophosphate transport via ABC system (n-C12:0, periplasm) (PGP120abcpp)
   ATP [cytosol] + H2O [cytosol] + Phosphatidylglycerophosphate (didodecanoyl, n-C12:0) [cytosol] → ADP [cytosol] + H+ [cytosol] + Phosphate [cytosol] + Phosphatidylglycerophosphate (didodecanoyl, n-C12:0) [periplasm]
   Genes: WP_068997367.1 or WP_068999425.1

136. Phosphatidylglycerophosphate transport via ABC system (n-C14:0, periplasm) (PGP140abcpp)
   ATP [cytosol] + H2O [cytosol] + Phosphatidylglycerophosphate (ditetradecanoyl, n-C14:0) [cytosol] → ADP [cytosol] + H+ [cytosol] + Phosphate [cytosol] + Phosphatidylglycerophosphate (ditetradecanoyl, n-C14:0) [periplasm]
   Genes: WP_068999425.1

137. Phosphatidylglycerophosphate transport via ABC system (n-C14:1, periplasm) (PGP141abcpp)
   ATP [cytosol] + H2O [cytosol] + Phosphatidylglycerophosphate (ditetradec-7-enoyl, n-C14:1) [cytosol] → ADP [cytosol] + H+ [cytosol] + Phosphate [cytosol] + Phosphatidylglycerophosphate (ditetradec-7-enoyl, n-C14:1) [periplasm]
   Genes: WP_068999425.1

138. Phosphatidylglycerophosphate transport via ABC system (n-C16:0, periplasm) (PGP160abcpp)
   ATP [cytosol] + H2O [cytosol] + Phosphatidylglycerophosphate (dihexadecanoyl, n-C16:0) [cytosol] → ADP [cytosol] + H+ [cytosol] + Phosphate [cytosol] + Phosphatidylglycerophosphate (dihexadecanoyl, n-C16:0) [periplasm]
   Genes: WP_068997367.1 or WP_068999425.1

139. Phosphatidylglycerophosphate transport via ABC system (n-C16:1, periplasm) (PGP161abcpp)
   ATP [cytosol] + H2O [cytosol] + Phosphatidylglycerophosphate (dihexadec-9-enoyl, n-C16:1) [cytosol] → ADP [cytosol] + H+ [cytosol] + Phosphate [cytosol] + Phosphatidylglycerophosphate (dihexadec-9-enoyl, n-C16:1) [periplasm]
   Genes: WP_068997367.1 or WP_068999425.1

140. Phosphatidylglycerophosphate transport via ABC system (n-C18:0, periplasm) (PGP180abcpp)
   ATP [cytosol] + H2O [cytosol] + Phosphatidylglycerophosphate (dioctadecanoyl, n-C18:0) [cytosol] → ADP [cytosol] + H+ [cytosol] + Phosphate [cytosol] + Phosphatidylglycerophosphate (dioctadecanoyl, n-C18:0) [periplasm]
   Genes: WP_068997367.1 or WP_068999425.1

141. Phosphatidylglycerophosphate transport via ABC system (n-C18:1, periplasm) (PGP181abcpp)
   ATP [cytosol] + H2O [cytosol] + Phosphatidylglycerophosphate (dioctadec-11-enoyl, n-C18:1) [cytosol] → ADP [cytosol] + H+ [cytosol] + Phosphate [cytosol] + Phosphatidylglycerophosphate (dioctadec-11-enoyl, n-C18:1) [periplasm]
   Genes: WP_068997367.1 or WP_068999425.1

142. L-phenylalanine reversible transport via proton symport (periplasm) (PHEt2rpp)
   H+ [periplasm] + L-Phenylalanine [periplasm] ⇌ H+ [cytosol] + L-Phenylalanine [cytosol]
   Genes: WP_068998171.1

143. H+/Propionate symporter (periplasm) (PPAt2pp)
   H+ [periplasm] + Propionate (n-C3:0) [periplasm] → H+ [cytosol] + Propionate (n-C3:0) [cytosol]
   Genes: WP_068998686.1

144. Na+/Propionate symporter (periplasm) (PPAt4pp)
   Sodium [periplasm] + Propionate (n-C3:0) [periplasm] → Sodium [cytosol] + Propionate (n-C3:0) [cytosol]
   Genes: WP_068996849.1 or WP_068998686.1

145. L-proline transport via ABC system (periplasm) (PROabcpp)
   ATP [cytosol] + H2O [cytosol] + L-Proline [periplasm] → ADP [cytosol] + H+ [cytosol] + Phosphate [cytosol] + L-Proline [cytosol]
   Genes: WP_068999487.1 and WP_068999488.1 and WP_068999489.1 and WP_084004674.1

146. L-proline reversible transport via proton symport (periplasm) (PROt2rpp)
   H+ [periplasm] + L-Proline [periplasm] ⇌ H+ [cytosol] + L-Proline [cytosol]
   Genes: WP_068997671.1

147. L-Prolinylglycine (Pro-Gly) transport via ABC system (periplasm) (PROGLYabcpp)
   ATP [cytosol] + H2O [cytosol] + L-Prolinylglycine [periplasm] → ADP [cytosol] + H+ [cytosol] + Phosphate [cytosol] + L-Prolinylglycine [cytosol]
   Genes: (WP_068997877.1 and WP_068997878.1 and WP_068997879.1 and WP_068998306.1 and WP_069000302.1) or (WP_068997878.1 and WP_068997879.1 and WP_068998304.1 and WP_068998306.1 and WP_069000302.1) or (WP_068997878.1 and WP_068997879.1 and WP_068998306.1 and WP_068998506.1 and WP_069000302.1)

148. Na+/Proline-L symporter (periplasm) (PROt4pp)
   Sodium [periplasm] + L-Proline [periplasm] → Sodium [cytosol] + L-Proline [cytosol]
   Genes: WP_068996849.1

149. Putrescine transport via ABC system (periplasm) (PTRCabcpp), EC 3.6.3.31
   ATP [cytosol] + H2O [cytosol] + Putrescine [periplasm] → ADP [cytosol] + H+ [cytosol] + Phosphate [cytosol] + Putrescine [cytosol]
   Genes: WP_069000322.1 or (WP_068997998.1 and WP_068997999.1 and WP_068998066.1 and WP_069000322.1) or (WP_068997998.1 and WP_068998066.1 and WP_069000322.1 and WP_069000338.1) or (WP_068997999.1 and WP_068998066.1 and WP_068998067.1 and WP_069000322.1) or (WP_068998066.1 and WP_068998067.1 and WP_068998068.1 and WP_068998069.1) or (WP_068998066.1 and WP_068998067.1 and WP_068998068.1 and WP_069000338.1)

150. Putrescine transport in via proton symport (PTRCt2pp)
   H+ [periplasm] + Putrescine [periplasm] → H+ [cytosol] + Putrescine [cytosol]
   Genes: WP_068997396.1

151. Pyridoxamine import (PYDAMtpp)
   Pyridoxamine [periplasm] → Pyridoxamine [cytosol]

152. Pyridoxine import (PYDXNtpp)
   Pyridoxine [periplasm] → Pyridoxine [cytosol]

153. Pyruvate transport via sodium symport (PYRt4pp)
   Sodium [periplasm] + Pyruvate [periplasm] → Sodium [cytosol] + Pyruvate [cytosol]
   Genes: WP_068998686.1

154. Salmochelin S4 transport via ABC system periplasm (SALCHS4abcpp)
   ATP [cytosol] + H2O [cytosol] + Salmochelin-S4 [cytosol] → ADP [cytosol] + H+ [cytosol] + Phosphate [cytosol] + Salmochelin-S4 [periplasm]
   Genes: WP_068999425.1

155. L-serine via sodium symport (periplasm) (SERt4pp)
   Sodium [periplasm] + L-Serine [periplasm] → Sodium [cytosol] + L-Serine [cytosol]
   Genes: WP_069000344.1

156. Sucrose transport via PEP:Pyr  (periplasm) (SUCptspp)
   Phosphoenolpyruvate [cytosol] + Sucrose [periplasm] → Pyruvate [cytosol] + Sucrose 6-phosphate [cytosol]

157. Taurine transport via ABC system (periplasm) (TAURabcpp), EC 3.6.3.36
   ATP [cytosol] + H2O [cytosol] + Taurine [periplasm] → ADP [cytosol] + H+ [cytosol] + Phosphate [cytosol] + Taurine [cytosol]

158. Thiamine transport via ABC system (periplasm) (THMabcpp)
   ATP [cytosol] + H2O [cytosol] + Thiamin [periplasm] → ADP [cytosol] + H+ [cytosol] + Phosphate [cytosol] + Thiamin [cytosol]
   Genes: WP_068998050.1 and WP_068998051.1 and WP_084004552.1

159. L-tryptophan reversible transport via proton symport (periplasm) (TRPt2rpp)
   H+ [periplasm] + L-Tryptophan [periplasm] ⇌ H+ [cytosol] + L-Tryptophan [cytosol]
   Genes: WP_068998171.1

160. L-tyrosine reversible transport via proton symport (periplasm) (TYRt2rpp)
   H+ [periplasm] + L-Tyrosine [periplasm] ⇌ H+ [cytosol] + L-Tyrosine [cytosol]
   Genes: WP_068998171.1

161. L-valine transport via ABC system (periplasm) (VALabcpp)
   ATP [cytosol] + H2O [cytosol] + L-Valine [periplasm] → ADP [cytosol] + H+ [cytosol] + Phosphate [cytosol] + L-Valine [cytosol]
   Genes: (WP_068999487.1 and WP_068999488.1 and WP_068999489.1 and WP_084004674.1) or (WP_068998342.1 and WP_068998345.1 and WP_068998348.1 and WP_068998349.1 and WP_084004576.1)

162. L-valine reversible transport via proton symport (periplasm) (VALt2rpp)
   H+ [periplasm] + L-Valine [periplasm] ⇌ H+ [cytosol] + L-Valine [cytosol]
   Genes: WP_068999276.1

163. Xanthine transport in via proton symport (periplasm) (XANt2pp)
   H+ [periplasm] + Xanthine [periplasm] → H+ [cytosol] + Xanthine [cytosol]
   Genes: WP_068998223.1

164. L-xylulose transport in via proton symport (periplasm) (XYLUt2pp)
   H+ [periplasm] + L-Xylulose [periplasm] → H+ [cytosol] + L-Xylulose [cytosol]
   Genes: WP_068998883.1 and WP_068999991.1 and WP_069000421.1

165. L-arabinose transport via ABC system (periplasm) (ARBabcpp), EC 3.6.3.17
   ATP [cytosol] + H2O [cytosol] + L-Arabinose [periplasm] → ADP [cytosol] + L-Arabinose [cytosol] + H+ [cytosol] + Phosphate [cytosol]
   Genes: WP_068997249.1 and WP_068997250.1 and WP_069000189.1

166. L-arabinose transport via proton antiport (periplasm) (ARBt3ipp)
   L-Arabinose [cytosol] + H+ [periplasm] → H+ [cytosol] + L-Arabinose [periplasm]
   Genes: WP_068996646.1

167. L-arginine transport via ABC system (periplasm) (ARGabcpp), EC 3.6.3.21
   ATP [cytosol] + H2O [cytosol] + L-Arginine [periplasm] → ADP [cytosol] + L-Arginine [cytosol] + H+ [cytosol] + Phosphate [cytosol]
   Genes: WP_068999487.1 and WP_068999488.1 and WP_068999489.1 and WP_084004674.1

168. Arginine/agmatine antiport (periplasm) (ARGAGMt7pp)
   Agmatine [cytosol] + L-Arginine [periplasm] ⇌ L-Arginine [cytosol] + Agmatine [periplasm]
   Genes: WP_068999747.1

169. L-arginine transport out via proton antiport (cytoplasm to periplasm) (ARGt3pp)
   L-Arginine [cytosol] + H+ [periplasm] → H+ [cytosol] + L-Arginine [periplasm]
   Genes: WP_068998166.1

170. Arsenate reversible transport via symport (periplasm) (ASO4rt2rpp)
   H+ [periplasm] + Arsenate [periplasm] ⇌ Arsenate [cytosol] + H+ [cytosol]

171. Arsenate transporter via sodium antiport (periplasm) (ASO4t4pp)
   Arsenate [cytosol] + Sodium [periplasm] → Sodium [cytosol] + Arsenate [periplasm]
   Genes: WP_068996657.1

172. D-arabinose transport via ABC system (periplasm) (DARBabcpp)
   ATP [cytosol] + H2O [cytosol] + D Arabinose [periplasm] → ADP [cytosol] + H+ [cytosol] + Phosphate [cytosol] + D Arabinose [cytosol]
   Genes: (WP_068997249.1 and WP_068997250.1 and WP_068998844.1) or (WP_068997249.1 and WP_068997250.1 and WP_069000189.1)

173. D-arabinose transport via proton antiport (periplasm) (DARBt3ipp)
   H+ [periplasm] + D Arabinose [cytosol] → H+ [cytosol] + D Arabinose [periplasm]
   Genes: WP_068996646.1 or WP_069000223.1

174. D-arabinose transport via proton symport (periplasm) (DARBt2rpp)
   H+ [periplasm] + D Arabinose [periplasm] → H+ [cytosol] + D Arabinose [cytosol]
   Genes: WP_068996726.1

175. Glutathione export via ABC system (cytoplasm to periplasm) (GTHRDabc2pp)
   ATP [cytosol] + Reduced glutathione [cytosol] + H2O [cytosol] → ADP [cytosol] + H+ [cytosol] + Phosphate [cytosol] + Reduced glutathione [periplasm]
   Genes: (WP_068998491.1 and WP_068998493.1) or (WP_068998491.1 and WP_069000045.1)

176. Reduced glutathione via ABC system (periplasm) (GTHRDabcpp)
   ATP [cytosol] + H2O [cytosol] + Reduced glutathione [periplasm] → ADP [cytosol] + Reduced glutathione [cytosol] + H+ [cytosol] + Phosphate [cytosol]
   Genes: WP_068998303.1 and WP_068998304.1 and WP_068998306.1 and WP_084004487.1

177. Lactose transport via proton aniport (periplasm) (LCTSt3ipp)
   Lactose [cytosol] + H+ [periplasm] → H+ [cytosol] + Lactose [periplasm]
   Genes: WP_068996646.1

178. Lactose transport via proton symport (periplasm) (LCTStpp)
   H+ [periplasm] + Lactose [periplasm] ⇌ H+ [cytosol] + Lactose [cytosol]

179. L-lysine transport via ABC system (periplasm) (LYSabcpp), EC 3.6.3.21
   ATP [cytosol] + H2O [cytosol] + L-Lysine [periplasm] → ADP [cytosol] + H+ [cytosol] + L-Lysine [cytosol] + Phosphate [cytosol]
   Genes: WP_068996795.1 and WP_068996796.1 and WP_068996798.1 and WP_069000135.1

180. L-lysine transport out via proton antiport (cytoplasm to periplasm) (LYSt3pp)
   L-Lysine [cytosol] + H+ [periplasm] → H+ [cytosol] + L-Lysine [periplasm]
   Genes: WP_068998166.1 or WP_068998233.1

181. Succinate transport via proton symport (2 H) (periplasm) (SUCCt2_2pp)
   2 H+ [periplasm] + Succinate [periplasm] → 2 H+ [cytosol] + Succinate [cytosol]
   Genes: WP_068997859.1

182. Tartrate/succinate antiporter (periplasm) (TARTRt7pp)
   Succinate [cytosol] + L-tartrate [periplasm] ⇌ L-tartrate [cytosol] + Succinate [periplasm]
   Genes: WP_069000557.1

183. L-threonine transport via ABC system (periplasm) (THRabcpp)
   ATP [cytosol] + H2O [cytosol] + L-Threonine [periplasm] → ADP [cytosol] + H+ [cytosol] + Phosphate [cytosol] + L-Threonine [cytosol]
   Genes: WP_068998342.1 and WP_068998345.1 and WP_068998348.1 and WP_068998349.1 and WP_084004576.1

184. L-threonine efflux transport via proton antiport (periplasm) (THRt2pp)
   L-Threonine [cytosol] + H+ [periplasm] → H+ [cytosol] + L-Threonine [periplasm]
   Genes: WP_068998864.1 or WP_068999381.1

185. L-threonine  via sodium symport (periplasm) (THRt4pp)
   Sodium [periplasm] + L-Threonine [periplasm] → Sodium [cytosol] + L-Threonine [cytosol]
   Genes: WP_069000344.1